Glycolysis in Haloferax litoreum

Class: Carbohydrate degradation. Proteins placed by automatic annotation (unreviewed entries).

Sub-pathway: D-glyceraldehyde 3-phosphate and glycerone phosphate from D-glucose
Step 2 of 4: glucose-6-phosphate isomerase (EC 5.3.1.9). Genes: pgi (GJR96_06940, A0A6A8GFX4)
  alpha-D-glucose 6-phosphate = beta-D-fructose 6-phosphate [RHEA:11816]

Sub-pathway: D-glyceraldehyde 3-phosphate from glycerone phosphate
Step 1 of 1: triose-phosphate isomerase (EC 5.3.1.1). Genes: tpiA (GJR96_13885, A0A6A8GMR1)
  D-glyceraldehyde 3-phosphate = dihydroxyacetone phosphate [RHEA:18585]

Sub-pathway: pyruvate from D-glyceraldehyde 3-phosphate
Step 1 of 5: glyceraldehyde-3-phosphate dehydrogenase (phosphorylating) (EC 1.2.1.12); glyceraldehyde-3-phosphate dehydrogenase (NAD(P)(+)) (phosphorylating) (EC 1.2.1.59). Genes: gap (GJR96_03070, A0A6A8GGM6)
  D-glyceraldehyde 3-phosphate + phosphate + NAD(+) = (2R)-3-phospho-glyceroyl phosphate + NADH + H(+) [RHEA:10300]
  D-glyceraldehyde 3-phosphate + phosphate + NADP(+) = (2R)-3-phospho-glyceroyl phosphate + NADPH + H(+) [RHEA:10296]
Step 2 of 5: phosphoglycerate kinase (EC 2.7.2.3). Genes: pgk (GJR96_03050, A0A6A8GDP8)
  (2R)-3-phosphoglycerate + ATP = (2R)-3-phospho-glyceroyl phosphate + ADP [RHEA:14801]
Step 3 of 5: phosphoglycerate mutase (2,3-diphosphoglycerate-dependent) (EC 5.4.2.11); phosphoglycerate mutase (2,3-diphosphoglycerate-independent) (EC 5.4.2.12). Genes: gpmI (GJR96_09200, A0A6A8GH39)
  (2R)-2-phosphoglycerate = (2R)-3-phosphoglycerate [RHEA:15901]
Step 4 of 5: phosphopyruvate hydratase (EC 4.2.1.11). Genes: eno (GJR96_10850, A0A6A8GH05)
  (2R)-2-phosphoglycerate = phosphoenolpyruvate + H2O [RHEA:10164]
Step 5 of 5: pyruvate kinase (EC 2.7.1.40). Genes: pyk (GJR96_01305, A0A6A8GBV8)
  pyruvate + ATP = phosphoenolpyruvate + ADP + H(+) [RHEA:18157]
